Aminobacter aminovorans KCTC 2477
=================================

Carbohydrate-active enzymes of this genome, by CAZy family (locus or protein name [GenBank protein]).
Taxonomy ID: 83263
Lineage: cellular organisms; Bacteria; Pseudomonadati; Pseudomonadota; Alphaproteobacteria; Hyphomicrobiales; Phyllobacteriaceae; Aminobacter
Glycoside Hydrolases (GH) in 32 proteins; GlycosylTransferases (GT) in 60 proteins; Carbohydrate Esterases (CE) in 5 proteins; Carbohydrate-Binding Modules (CBM) in 7 proteins

GH3
  AA2016_0352 [AMS39292.1]
  AA2016_0161 [AMS39103.1]
GH5
  AA2016_1400 [AMS40334.1]
  AA2016_1944 [AMS40874.1]
GH13
  AA2016_4738 [AMS43648.1]
  AA2016_0310 [AMS39250.1]
GH16
  AA2016_1050 [AMS39988.1]
  AA2016_2705 [AMS41630.1]
GH23
  AA2016_1348 [AMS40282.1]
  AA2016_5904 [AMS44809.1]
  AA2016_5105 [AMS44012.1]
  AA2016_2546 [AMS41471.1]
  AA2016_2796 [AMS41721.1]
  AA2016_4640 [AMS43550.1]
GH25
  AA2016_2788 [AMS41713.1]
  AA2016_1452 [AMS40385.1]
  AA2016_4867 [AMS43776.1]
GH102
  AA2016_0791 [AMS39729.1]
GH103
  AA2016_2020 [AMS40950.1]
  AA2016_2787 [AMS41712.1]
  AA2016_0834 [AMS39772.1]
  AA2016_5467 [AMS44372.1]
GH105
  AA2016_6066 [AMS44969.1]
GH108
  AA2016_6255 (fragment) [AMS45155.1]
  AA2016_4262 [AMS43178.1]
GH144
  AA2016_5779 [AMS44684.1]
GH176
  AA2016_6328 [AMS45224.1]
GHnc
  AA2016_2084 (fragment) [AMS41014.1]
GT1
  AA2016_2453 [AMS41379.1]
GT2
  AA2016_1292 [AMS40226.1]
  AA2016_5219 [AMS44126.1]
  AA2016_1858 [AMS40788.1]
  AA2016_2700 [AMS41625.1]
  AA2016_1058 [AMS39996.1]
  AA2016_6344 [AMS45239.1]
  AA2016_2701 [AMS41626.1]
  AA2016_2953 [AMS41877.1]
  AA2016_0901 [AMS39839.1]
  AA2016_1048 [AMS39986.1]
  AA2016_5795 [AMS44700.1]
  AA2016_1057 [AMS39995.1]
  AA2016_2764 [AMS41689.1]
  AA2016_5301 [AMS44207.1]
  AA2016_5800 [AMS44705.1]
  AA2016_2699 [AMS41624.1]
  AA2016_1859 (fragment) [AMS40789.1]
  AA2016_0551 [AMS39490.1]
  AA2016_0708 [AMS39646.1]
  AA2016_1059 [AMS39997.1]
GT4
  AA2016_2484 [AMS41409.1]
  AA2016_2432 [AMS41358.1]
  AA2016_1052 [AMS39990.1]
  AA2016_4815 [AMS43724.1]
  AA2016_4030 [AMS42947.1]
  AA2016_4334 [AMS43249.1]
  AA2016_1053 [AMS39991.1]
  AA2016_6327 [AMS45223.1]
  AA2016_2513 [AMS41438.1]
GT5
  AA2016_4741 [AMS43651.1]
GT8
  AA2016_0784 [AMS39722.1]
GT10
  AA2016_0546 (fragment) [AMS39485.1]
GT11
  AA2016_4511 [AMS43423.1]
GT19
  AA2016_3810 [AMS42730.1]
GT20
  AA2016_6329 [AMS45225.1]
GT25
  AA2016_2516 [AMS41441.1]
  AA2016_1004 [AMS39942.1]
  AA2016_2514 [AMS41439.1]
  AA2016_2515 [AMS41440.1]
  AA2016_3141 [AMS42065.1]
GT26
  AA2016_5217 [AMS44124.1]
GT28
  AA2016_2808 [AMS41733.1]
GT30
  AA2016_4193 [AMS43110.1]
GT32
  AA2016_5341 [AMS44247.1]
GT32+GT62
  AA2016_3364 (fragment) [AMS42286.1]
GT35
  AA2016_4744 [AMS43654.1]
GT51
  AA2016_3465 [AMS42387.1]
  AA2016_2740 [AMS41665.1]
  AA2016_0279 [AMS39219.1]
  AA2016_2195 [AMS41125.1]
  AA2016_1353 [AMS40287.1]
  AA2016_4692 [AMS43602.1]
GT84+GH189+GH94
  AA2016_4152 [AMS43069.1]
GT119
  AA2016_2807 [AMS41732.1]
GTnc
  AA2016_0603 [AMS39542.1]
  AA2016_3365 [AMS42287.1]
  AA2016_1997 [AMS40927.1]
  AA2016_4807 [AMS43716.1]
CE4
  AA2016_1893 [AMS40823.1]
  AA2016_5591 [AMS44496.1]
  AA2016_0618 [AMS39557.1]
CE9
  AA2016_0484 [AMS39423.1]
CE11
  AA2016_2815 [AMS41740.1]
CBM48+GH13
  AA2016_4739 [AMS43649.1]
  AA2016_4743 [AMS43653.1]
CBM50
  AA2016_0773 [AMS39711.1]
  AA2016_2031 [AMS40961.1]
  AA2016_4561 [AMS43471.1]
  AA2016_4878 [AMS43787.1]
  AA2016_3349 [AMS42271.1]